acetate conversion to acetyl-CoA

Organism: Zea mays CML333
Source: MaizeGDB_E2P2_CML333 E2P2 pathway table (computationally predicted pathway/genome database)

Identifier: PWY0-1313
Synonyms: acetic acid conversion to acetyl-CoA
Pathway class: Carboxylic Acid Degradation
Evidence in the reference record: experimental

Summary (from the reference record of this pathway):
This pathway is widely spread, and is found in archaea, bacteria and eukarya.

When halophilic archaebacteria grow on glucose they form acetate which is excreted into the medium. This conversion is catalyzed by the enzyme acetate-CoA ligase (ADP-forming) (see acetate formation from acetyl-CoA II). In stationary phase the cells consume the excreted acetate, in a pathway that involves its conversion back to acetyl-CoA. This reverse reaction is not catalyzed by acetate-CoA ligase (ADP-forming), but by acetyl-CoA synthetase (AMP-forming) [PMID 11409546].

In yeasts, respiratory dissimilation of pyruvate is initiated by its conversion into acetyl-CoA, which occurs either a direct reaction catalyzed by the mitochondrial pyruvate dehydrogenase complex, or via an indirect route, involving pyruvate decarboxylase, acetaldehyde dehydrogenase and acetyl-coenzyme A synthetase [PMID 13522696, 8012582].

Acetate plays multiple roles in the metabolism of Escherichia coli K-12. In the absence of other substrates acetate can serve as a total source of carbon and energy. The acs pathway (named after the acs gene, which encodes acetyl-CoA synthetase (AMP-forming) in this organism) is an inducible pathway that plays a major role in the aerobic utilization of acetate. Mutant strains blocked in the acs pathway grow poorly on acetate. Mutants blocked in both pathways are unable to grow on acetate. Because it is a high-affinity system, the acs pathway is the major scavenger of acetate when extracellular concentrations of it are low. It also enables Escherichia coli to utilize propanoate. Reviewed in Clark, D.P. and John E. Cronan. EcoSal module 3.4.4 [ECOSAL].

Steps:
1. coenzyme A + acetate + ATP <=> acetyl-CoA + diphosphate + AMP (EC 6.2.1.1; ACETATE--COA-LIGASE-RXN)
   enzyme: acetate--CoA ligase, encoded by Zm00026ab014470, Zm00026ab061640, Zm00026ab075210, Zm00026ab084440, Zm00026ab108750, Zm00026ab244970, Zm00026ab315200, Zm00026ab398520, Zm00026ab417500

Genes (9): Zm00026ab014470, Zm00026ab061640, Zm00026ab075210, Zm00026ab084440, Zm00026ab108750, Zm00026ab244970, Zm00026ab315200, Zm00026ab398520, Zm00026ab417500
